Organism: Rugamonas rivuli. Proteins placed by automatic annotation (unreviewed entries).

Member: cytochrome-c oxidase (EC 7.1.1.9). Genes: ctaD (GEV01_13970, A0A843SEI2), ctaD (GEV01_14040, A0A843SIY7), ccoN (GEV01_24300, A0A843SQZ7)
  4 Fe(II)-[cytochrome c] + O2 + 8 H(+)(in) = 4 Fe(III)-[cytochrome c] + 2 H2O + 4 H(+)(out) [RHEA:11436]
Other members. Genes: GEV01_01840 (A0A843S2B3), ccoP (GEV01_24285, A0A843SKD1)

Pathway: oxidative phosphorylation (energy metabolism) in Rugamonas rivuli.
